Cell cycle organisation > DNA replication > initiation > MCM8-9 auxiliary complex > component MCM9
Panicum hallii, MapMan bin assignment (PLAZA 5.0)

Identifier: 13.2.2.2.2
Parent bin: Cell cycle organisation > DNA replication > initiation > MCM8-9 auxiliary complex

Genes assigned to this bin (1):
- Pahal.4G256200
